eugenol and isoeugenol biosynthesis

Organism: Citrullus lanatus subsp. vulgaris cv. Charleston Gray
Source: WatermelonCyc enzyme list, placed on PMN pathways by enzyme name (computationally predicted pathway/genome database)

Identifier: PWY-5859
Pathway class: Cinnamate Biosynthesis
Linked pathways: coniferyl alcohol -> phenylpropanoid biosynthesis
Evidence in the reference record: computational

Summary (from the reference record of this pathway):
Eugenol and isoeugenol are scent volatiles of the phenylpropene type that plants emit as attractants and in defense. The phenylpropenes have a phenyl ring with a propenyl side chain derived from coumaryl, coniferyl and sinapyl alcohol which precursors of the lignin biosynthetic pathway [PMID 17912370]. Eugenol has been in the forefront of the spice trade since ancient times, the food-preserving and analgesic properties of eugenol-rich clove has led discoveries of new nations and trade routes. The characteristic scent of basil plant is due to the volatile eugenol, produced by the enzyme eugenol synthase [PMID 17912370]. The antimicrobial properties of neutrophils are shown to be inhibited by eugenol [PMID 18215676]. Different plants emit them in combinations of varying amounts which imparts the distinctive aromas of flowers, in Clarkia the flowers emit an equal mixture of eugenol and isogenol giving them strong scents [PMID 18208524] and in Petunia the flowers emit more isoeugenol and small amounts of eugenol having odor similar to freshly cut herbs. The emission of these scent volatiles are diurnal in Petunia, the maximum being at midnight [PMID 17241449].

Reactions in order:
1. coniferyl alcohol + acetyl-CoA => coniferyl acetate + coenzyme A (EC 2.3.1.224; RXN-9244)
   enzyme: coniferyl alcohol acetyltransferase, encoded by CLCG07G011210
2. coniferyl acetate + NADPH => isoeugenol + acetate + NADP+ (EC 1.1.1.319; RXN-9246)
   no enzyme is linked to this step in the database
3. coniferyl acetate + NADPH => eugenol + acetate + NADP+ (EC 1.1.1.318; RXN-9245)
   enzyme: eugenol synthase, encoded by CLCG11G004320, CLCG11G004330, CLCG02G004810, CLCG02G004830, CLCG02G004850, CLCG02G007180, CLCG08G014960, CLCG09G013250, CLCG10G005670
   enzyme: Eugenol synthase, encoded by CLCG07G001050, CLCG02G004790, CLCG02G004800
   follows step 1

Genes (13): CLCG07G011210, CLCG11G004320, CLCG11G004330, CLCG07G001050, CLCG02G004790, CLCG02G004800, CLCG02G004810, CLCG02G004830, CLCG02G004850, CLCG02G007180, CLCG08G014960, CLCG09G013250, CLCG10G005670
